A KEGG organism pathway
Organism: Psychromicrobium lacuslunae (Prokaryotes > Bacteria > Actinomycetota > Psychromicrobium)
The steps and any description are KEGG's general ones. This genome's genes are matched to them by orthology.

## Reaction sequence 1 (genes listed for only part of it)
1. Chorismate <=> Isochorismate (R01717, EC 5.4.4.2). Catalysed by menaquinone-specific isochorismate synthase: UM93_10770.
2. Isochorismate => 2-Succinyl-5-enolpyruvyl-6-hydroxy-3-cyclohexene-1-carboxylate. Isochorismate + 2-Oxoglutarate <=> 2-Succinyl-5-enolpyruvyl-6-hydroxy-3-cyclohexene-1-carboxylate + CO2 (R08165, EC 2.2.1.9). Catalysed by 2-succinyl-5-enolpyruvyl-6-hydroxy-3-cyclohexene-1-carboxylate synthase: UM93_10795.
3. 2-Succinyl-5-enolpyruvyl-6-hydroxy-3-cyclohexene-1-carboxylate => (1R,6R)-6-Hydroxy-2-succinylcyclohexa-2,4-diene-1-carboxylate. Reaction R08166. No gene is listed for this step.
4. (1R,6R)-6-Hydroxy-2-succinylcyclohexa-2,4-diene-1-carboxylate => 2-Succinylbenzoate. 2-Succinylbenzoate + H2O <=> (1R,6R)-6-Hydroxy-2-succinylcyclohexa-2,4-diene-1-carboxylate (R04031, EC 4.2.1.113). Catalysed by o-succinylbenzoate synthase: UM93_10800.
5. 2-Succinylbenzoate => 2-Succinylbenzoyl-CoA. ATP + 2-Succinylbenzoate + CoA <=> AMP + Diphosphate + 2-Succinylbenzoyl-CoA (R04030, EC 6.2.1.26). Catalysed by o-succinylbenzoate---CoA ligase: UM93_11055.
6. 2-Succinylbenzoyl-CoA <=> 1,4-Dihydroxy-2-naphthoyl-CoA. 2-Succinylbenzoyl-CoA <=> 1,4-Dihydroxy-2-naphthoyl-CoA + H2O (R07263, EC 4.1.3.36). Catalysed by naphthoate synthase: UM93_11050.
7. 1,4-Dihydroxy-2-naphthoyl-CoA => 1,4-Dihydroxy-2-naphthoate. Reaction R07262. No gene is listed for this step.
8. 1,4-Dihydroxy-2-naphthoate + all-trans-Polyprenyl diphosphate => Demethylmenaquinol. all-trans-Polyprenyl diphosphate + 1,4-Dihydroxy-2-naphthoate <=> Demethylmenaquinol + Diphosphate + CO2 (R10757, EC 2.5.1.74). Catalysed by 1,4-dihydroxy-2-naphthoate polyprenyltransferase: UM93_11060.
9. Demethylmenaquinol => Menaquinol. Demethylmenaquinol + S-Adenosyl-L-methionine <=> Menaquinol + S-Adenosyl-L-homocysteine (R09736, EC 2.1.1.163). Catalysed by demethylmenaquinone methyltransferase / 2-methoxy-6-polyprenyl-1,4-benzoquinol methylase: UM93_10765.

## Further reactions
2-Methoxy-6-all-trans-polyprenyl-1,4-benzoquinol => 5-Methoxy-2-methyl-3-(all-trans-polyprenyl)benzene-1,4-diol. S-Adenosyl-L-methionine + 2-Methoxy-6-all-trans-polyprenyl-1,4-benzoquinol <=> S-Adenosyl-L-homocysteine + 5-Methoxy-2-methyl-3-(all-trans-polyprenyl)benzene-1,4-diol (R09737, EC 2.1.1.201). Catalysed by demethylmenaquinone methyltransferase / 2-methoxy-6-polyprenyl-1,4-benzoquinol methylase: UM93_10765.
Phylloquinone => Phylloquinol. Phylloquinone + NADH + H+ <=> Phylloquinol + NAD+ (R03816, EC 1.6.5.2). Catalysed by NAD(P)H dehydrogenase (quinone): UM93_12135.
Menaquinone => Menaquinol. Menaquinone + H+ + NADH <=> Menaquinol + NAD+ (R02964, EC 1.6.5.2). Catalysed by NAD(P)H dehydrogenase (quinone): UM93_12135.
2-Polyprenyl-6-methoxy-1,4-benzoquinone + S-Adenosyl-L-methionine <=> 2-Polyprenyl-3-methyl-6-methoxy-1,4-benzoquinone + S-Adenosyl-L-homocysteine (R08774). Catalysed by demethylmenaquinone methyltransferase / 2-methoxy-6-polyprenyl-1,4-benzoquinol methylase: UM93_10765.

This pathway is Ubiquinone and other terpenoid-quinone biosynthesis - Psychromicrobium lacuslunae.
KEGG pathway ari00130
Class: Metabolism > Metabolism of cofactors and vitamins
